# Bacillus inaquosorum LBA001

Carbohydrate-active enzymes of this genome, by CAZy family (locus or protein name [GenBank protein]).
Taxonomy ID: 483913
Lineage: cellular organisms; Bacteria; Bacillati; Bacillota; Bacilli; Caryophanales; Bacillaceae; Bacillus; Bacillus subtilis group
Glycoside Hydrolases (GH) in 53 proteins; GlycosylTransferases (GT) in 45 proteins; Polysaccharide Lyases (PL) in 7 proteins; Carbohydrate Esterases (CE) in 13 proteins; Auxiliary Activitys (AA) in 1 proteins; Carbohydrate-Binding Modules (CBM) in 25 proteins

GH1 (5): QMC72_12225 (GmuD) [WIW26517.1]; QMC72_06725 (BglH) [WIW29390.1]; QMC72_06855 [WIW29411.1]; QMC72_13565 (BglC) [WIW26754.1]; QMC72_06280 (BglA) [WIW29307.1]
GH3 (1): QMC72_14470 [WIW26917.1]
GH4 (4): QMC72_20480 (GlvA) [WIW27998.1]; QMC72_07110 (LicH) [WIW29459.1]; QMC72_00380 (MelA) [WIW28236.1]; QMC72_11495 (LplD) [WIW26386.1]
GH5+CBM3 (1): QMC72_14715 [WIW26952.1]
GH11 (1): QMC72_05350 (XynA) [WIW29146.1]
GH13 (4): QMC72_10995 [WIW30187.1]; QMC72_09305 [WIW29865.1]; QMC72_13875 [WIW26811.1]; QMC72_11200 (TreC) [WIW26333.1]
GH13+CBM26 (1): QMC72_13775 [WIW26792.1]
GH16 (1): QMC72_06860 (BglS) [WIW29412.1]
GH18 (2): QMC72_09565 [WIW29915.1]; QMC72_17080 [WIW27391.1]
GH23 (2): QMC72_18620 [WIW27676.1]; QMC72_05105 [WIW29105.1]
GH26 (2): QMC72_02320 [WIW28596.1]; QMC72_12205 [WIW26513.1]
GH30 (1): QMC72_14705 (XynC) [WIW26950.1]
GH32 (2): QMC72_09350 [WIW29873.1]; QMC72_07420 (SacA) [WIW29513.1]
GH32+CBM66 (1): QMC72_02100 [WIW28557.1]
GH42 (2): QMC72_09510 (GanA) [WIW29904.1]; QMC72_11520 [WIW26391.1]
GH43 (2): QMC72_06665 (AbnB) [WIW29378.1]; QMC72_01130 (AbnA) [WIW28376.1]
GH43+CBM91 (1): QMC72_15040 (XynB) [WIW27008.1]
GH46 (1): QMC72_02205 (CsN) [WIW28577.1]
GH51 (2): QMC72_01305 (AbfB) [WIW28408.1]; QMC72_01175 (AbfA) [WIW28384.1]
GH53 (1): QMC72_09515 [WIW29905.1]
GH65 (1): QMC72_09300 [WIW29864.1]
GH68 (1): QMC72_09355 (SacB) [WIW29874.1]
GH73 (2): QMC72_08640 [WIW29738.1]; QMC72_11100 (LytG) [WIW26319.1]
GH105 (2): QMC72_00470 (RmgQ) [WIW30198.1]; QMC72_11560 (YesR) [WIW26399.1]
GH126 (1): QMC72_13100 [WIW26668.1]
GH171 (1): QMC72_14475 [WIW26918.1]
GHnc (3): QMC72_17670 [WIW30366.1]; QMC72_14225 [WIW26875.1]; QMC72_18210 [WIW27600.1]
GT1 (3): QMC72_12285 [WIW26528.1]; QMC72_17925 [WIW27548.1]; QMC72_04975 [WIW29080.1]
GT2 (17): QMC72_08795 [WIW29768.1]; QMC72_08695 [WIW29749.1]; QMC72_08730 [WIW29756.1]; QMC72_08685 [WIW29747.1]; QMC72_09415 (EpsE) [WIW29886.1]; QMC72_08760 (TarQ) [WIW29762.1]; QMC72_09430 [WIW29889.1]; QMC72_09440 [WIW29891.1]; QMC72_07470 (SpsA) [WIW29523.1]; QMC72_17550 [WIW27480.1]; QMC72_07435 [WIW29516.1]; QMC72_17410 [WIW27455.1]; QMC72_04775 [WIW29042.1]; QMC72_20260 [WIW27955.1]; QMC72_13085 [WIW26666.1]; QMC72_17285 [WIW27432.1]; QMC72_11410 [WIW26372.1]
GT4 (8): QMC72_08725 [WIW29755.1]; QMC72_09420 [WIW29887.1]; QMC72_09410 [WIW29885.1]; QMC72_08775 [WIW29764.1]; QMC72_08720 (fragment) [WIW29754.1]; QMC72_08800 [WIW30281.1]; QMC72_03035 [WIW28723.1]; QMC72_04310 (BshA) [WIW28958.1]
GT5 (1): QMC72_00090 (GlgA) [WIW28180.1]
GT8 (1): QMC72_07200 [WIW29476.1]
GT26 (1): QMC72_08670 [WIW29744.1]
GT28 (2): QMC72_04625 [WIW29013.1]; QMC72_16325 (MurG) [WIW27245.1]
GT35 (1): QMC72_00095 (GlgP) [WIW28181.1]
GT51 (4): QMC72_10880 [WIW30164.1]; QMC72_19380 [WIW27818.1]; QMC72_07675 [WIW29559.1]; QMC72_04380 [WIW28971.1]
GT119 (3): QMC72_16515 (FtsW) [WIW27281.1]; QMC72_07380 [WIW29505.1]; QMC72_16330 (SpovE) [WIW27246.1]
GT122 (1): QMC72_09425 (EpsG) [WIW29888.1]
GTnc (3): QMC72_11415 [WIW30303.1]; QMC72_11405 [WIW30302.1]; QMC72_08190 (PseG) [WIW29657.1]
PL1 (2): QMC72_05505 [WIW30249.1]; QMC72_11305 [WIW26352.1]
PL3 (1): QMC72_09105 (PelC) [WIW29827.1]
PL9 (1): QMC72_08270 [WIW29671.1]
PL11 (2): QMC72_11535 (RhgW) [WIW26394.1]; QMC72_11530 (RhgX) [WIW26393.1]
PL26 (1): QMC72_11515 [WIW26390.1]
CE4 (6): QMC72_17985 (PdaC) [WIW27559.1]; QMC72_12655 [WIW26596.1]; QMC72_19620 [WIW27859.1]; QMC72_15580 [WIW27100.1]; QMC72_20590 (PdaA) [WIW28017.1]; QMC72_20660 (PdaB) [WIW28030.1]
CE7 (1): QMC72_13705 (CaH) [WIW26778.1]
CE9 (1): QMC72_09075 (NagA) [WIW29821.1]
CE12 (3): QMC72_11525 [WIW26392.1]; QMC72_06825 [WIW29405.1]; QMC72_11550 (RhgT) [WIW26397.1]
CE14 (1): QMC72_04305 (Bshb1) [WIW28957.1]
CEnc (1): QMC72_02365 [WIW28603.1]
AA10 (1): QMC72_05395 [WIW29151.1]
CBM34+GH13 (1): QMC72_09275 [WIW29859.1]
CBM48+GH13 (1): QMC72_00075 (GlgB) [WIW28177.1]
CBM50 (10): QMC72_01515 [WIW30208.1]; QMC72_16935 [WIW30359.1]; QMC72_17085 [WIW27392.1]; QMC72_17090 [WIW27393.1]; QMC72_17665 [WIW27501.1]; QMC72_17600 [WIW27490.1]; QMC72_18205 [WIW27599.1]; QMC72_04030 [WIW28906.1]; QMC72_01660 (SafA) [WIW28476.1]; QMC72_17805 [WIW27526.1]
CBM50+CBM50 (1): QMC72_05065 [WIW29097.1]
CBM50+CBM50+CBM50 (1): QMC72_19745 [WIW27883.1]
CBM50+CBM50+CBM50+CBM50 (1): QMC72_04980 (CwlS) [WIW29081.1]
CBM50+CBM50+CBM50+CBM50+CBM50 (1): QMC72_19770 [WIW27887.1]
CBM50+CBM50+GH18 (2): QMC72_12290 [WIW26529.1]; QMC72_21400 [WIW28168.1]
CBM63 (1): QMC72_05515 [WIW29169.1]
CBM68+CBM48+GH13 (1): QMC72_00560 (PulA) [WIW28268.1]